# Cell wall organisation > hemicellulose > xylan > modification and degradation

Organism: Sequoiadendron giganteum
Source: MapMan bin assignment (PLAZA 5.0)

Cell wall organisation > hemicellulose > xylan > modification and degradation > xylan O-acetyltransferase (XOAT) (9):
SEGI_25832, SEGI_10835, SEGI_00351, SEGI_13468, SEGI_38190, SEGI_12174, SEGI_37194, SEGI_18857, SEGI_39875

Cell wall organisation > hemicellulose > xylan > modification and degradation > glucuronoxylan 4-O-methyltransferase (2):
SEGI_24165, SEGI_26189

Cell wall organisation > hemicellulose > xylan > modification and degradation > endo-beta-1,4-xylanase (1):
SEGI_03377

Identifier: 21.2.2.2
Parent bin: Cell wall organisation > hemicellulose > xylan
Child terms with annotated genes: Cell wall organisation > hemicellulose > xylan > modification and degradation > xylan O-acetyltransferase (XOAT) (9); Cell wall organisation > hemicellulose > xylan > modification and degradation > glucuronoxylan 4-O-methyltransferase (2); Cell wall organisation > hemicellulose > xylan > modification and degradation > endo-beta-1,4-xylanase (1)
